Organism: Yoonia maritima. Proteins placed by automatic annotation (unreviewed entries).

Other members. Genes: CLV80_10246 (A0A2T0W2J4)

Pathway: purine nucleoside salvage (purine metabolism) in Yoonia maritima.
